Pathway: Base excision repair - Hirundo rustica (Barn swallow)
KEGG pathway hrt03410
Organism: Hirundo rustica (Barn swallow) (Eukaryotes > Animals > Birds > Passeriformes)
Derived from the reference map by orthology, which does not show that the pathway is active here.
Class: Genetic Information Processing > Replication and repair

[Genes]
POLE (120760642): DNA polymerase epsilon subunit 1 [K02324; EC 2.7.7.7]
POLE2 (120754001): DNA polymerase epsilon subunit 2 [K02325; EC 2.7.7.7]
POLE3 (120761893): DNA polymerase epsilon subunit 3 [K02326; EC 2.7.7.7]
POLD2 (120764104): DNA polymerase delta subunit 2 [K02328]
POLB (120764069): DNA polymerase beta [K02330; EC 2.7.7.7, 4.2.99.-]
POLG (120758596): DNA polymerase gamma 1 [K02332; EC 2.7.7.7]
POLG2 (120760789): DNA polymerase gamma 2 [K02333]
POLD3 (120765175): DNA polymerase delta subunit 3 [K03504]
POLD4 (120753804): DNA polymerase delta subunit 4 [K03505]
POLE4 (120763384): DNA polymerase epsilon subunit 4 [K03506; EC 2.7.7.7]
POLL (120756011): DNA polymerase lambda [K03512; EC 2.7.7.7, 4.2.99.-]
MUTYH (120756705): A/G-specific adenine glycosylase [K03575; EC 3.2.2.31]
UNG (120760532): uracil-DNA glycosylase [K03648; EC 3.2.2.27]
MPG (120759518): DNA-3-methyladenine glycosylase [K03652; EC 3.2.2.21]
OGG1 (120758488): N-glycosylase/DNA lyase [K03660; EC 3.2.2.-, 4.2.99.18]
FEN1 (120753739): flap endonuclease-1 [K04799; EC 3.1.-.-]
PCNA (120764122): proliferating cell nuclear antigen [K04802]
PARG (120755758): poly(ADP-ribose) glycohydrolase [K07759; EC 3.2.1.143]
PNKP (120748145): bifunctional polynucleotide phosphatase/kinase [K08073; EC 3.1.3.32, 2.7.1.78]
NEIL1 (120758726): endonuclease VIII-like 1 [K10567; EC 3.2.2.-, 4.2.99.18]
NEIL2 (120750453): endonuclease VIII-like 2 [K10568; EC 3.2.2.-, 4.2.99.18]
NEIL3 (120752852): endonuclease VIII-like 3 [K10569; EC 3.2.2.-, 4.2.99.18]
RFC1 (120752545): replication factor C subunit 1 [K10754]
RFC4 (120757046): replication factor C subunit 2/4 [K10755]
RFC2 (120761271): replication factor C subunit 2/4 [K10755]
RFC5 (120748178): replication factor C subunit 3/5 [K10756]
RFC3 (120748695): replication factor C subunit 3/5 [K10756]
APEX1 (120748028): AP endonuclease 1 [K10771; EC 3.1.11.2]
NTHL1 (120759649): endonuclease III [K10773; EC 3.2.2.-, 4.2.99.18]
LIG3 (120761176): DNA ligase 3 [K10776; EC 6.5.1.1]
PARP3 (120758218): protein mono-ADP-ribosyltransferase 3/4 [K10798; EC 2.4.2.-]
MBD4 (120758378): methyl-CpG-binding domain protein 4 [K10801; EC 3.2.2.-]
HMGB1 (120748786): high mobility group protein B1 [K10802]
XNDC1N (120749483): DNA-repair protein XRCC1 [K10803]
120766033: DNA-repair protein XRCC1 [K10803]
TDP1 (120754452): tyrosyl-DNA phosphodiesterase 1 [K10862; EC 3.1.4.-]
APTX (120765890): aprataxin [K10863; EC 3.6.1.70, 3.6.1.71, 3.6.1.72]
ADPRS (120763132): poly(ADP-ribose) glycohydrolase ARH3 [K11687; EC 3.2.1.143]
TDG (120751637): thymine-DNA glycosylase [K20813; EC 3.2.2.29]
PARP1 (120750175): poly [ADP-ribose] polymerase 1 [K24070; EC 2.4.2.30]
